# Synaptic vesicle cycle - Dipodomys ordii (Ord's kangaroo rat)
KEGG pathway dord04721
Organism: Dipodomys ordii (Ord's kangaroo rat) (Eukaryotes > Animals > Mammals > Rodents)
Genes are placed on KEGG's reference pathway by orthology. The organism may not use every step.
Class: Organismal Systems > Nervous system

Interactions and regulation (reference wiring, genes placed by orthology):
Key: -> activation, -| inhibition, => induced expression, =| repressed expression, --- binding, -+- dissociation, ..> indirect effect, -/- lost interaction, ... state change.
Clta/Cltb/Cltc --- Ap2a1 group (Ap2a1, Ap2a2, Ap2b1, Ap2m1, Ap2s1)
Rab3a --- Rims1
Stxbp1 --- Stx1a group (Stx1a, Stx1b, Stx2, Stx3, 105992155 [STX1B_2_3])
Stx1a group --- Snap25
Vamp2 --- Stx1a group
Calcium cation --- Syt1
Stx1a group --- Vamp2

Genes:
Dnm3 (105985148): dynamin-3 [K01528; EC 3.6.5.5]
Dnm1 (105989339): dynamin-1 isoform X1 [K01528; EC 3.6.5.5]
Atp6v1h (105980512): V-type H+-transporting ATPase subunit H [K02144]
Atp6v1a (105994914): V-type proton ATPase catalytic subunit A [K02145; EC 7.1.2.2]
Atp6v0d2 (105982755): V-type H+-transporting ATPase subunit d [K02146]
Atp6v0d1 (105983175): V-type H+-transporting ATPase subunit d [K02146]
Atp6v1b1 (105990216): V-type H+-transporting ATPase subunit B [K02147]
Atp6v1b2 (105992763): V-type H+-transporting ATPase subunit B [K02147]
Atp6v1c1 (105982861): V-type H+-transporting ATPase subunit C [K02148]
Atp6v1c2 (105983700): V-type H+-transporting ATPase subunit C [K02148]
Atp6v1d (105986332): V-type H+-transporting ATPase subunit D [K02149]
Atp6v1e2 (105986843): V-type H+-transporting ATPase subunit E [K02150]
Atp6v1e1 (105991003): V-type H+-transporting ATPase subunit E [K02150]
Atp6v1f (105988338): V-type H+-transporting ATPase subunit F [K02151]
Atp6v1g3 (105986468): V-type H+-transporting ATPase subunit G [K02152]
Atp6v1g1 (105996176): V-type H+-transporting ATPase subunit G [K02152]
Atp6v1g2 (105997025): V-type H+-transporting ATPase subunit G [K02152]
Atp6v0e1 (105985531): V-type H+-transporting ATPase subunit e [K02153]
Atp6v0e2 (106001274): V-type H+-transporting ATPase subunit e [K02153]
Tcirg1 (105989070): V-type H+-transporting ATPase subunit a [K02154]
Atp6v0a4 (105989460): V-type H+-transporting ATPase subunit a [K02154]
Atp6v0a2 (105990710): V-type H+-transporting ATPase subunit a [K02154]
Atp6v0a1 (106002567): V-type H+-transporting ATPase subunit a [K02154]
Atp6v0c (105982222): V-type H+-transporting ATPase 16kDa proteolipid subunit [K02155]
Atp6v0b (105986127): V-type H+-transporting ATPase 21kDa proteolipid subunit [K03661]
Cacna1a (105999228): voltage-dependent P/Q-type calcium channel subunit alpha-1A [K04344]
Stx1a (105998479): syntaxin 1A [K04560]
Clta (105993401): clathrin light chain A [K04644]
Cltb (105985432): clathrin light chain B [K04645]
Cltc (105983444): clathrin heavy chain [K04646]
Cacna1b (105995560): voltage-dependent N-type calcium channel subunit alpha-1B [K04849]
Slc6a1 (105981309): solute carrier family 6 (neurotransmitter transporter, GABA) member 1 [K05034]
Slc6a2 (105994424): solute carrier family 6 (neurotransmitter transporter, noradrenalin) member 2 [K05035]
Slc6a3 (105983816): solute carrier family 6 (neurotransmitter transporter, dopamine) member 3 [K05036]
Slc6a4 (105985745): solute carrier family 6 (neurotransmitter transporter, serotonin) member 4 [K05037]
Slc6a9 (105986046): solute carrier family 6 (neurotransmitter transporter, glycine) member 5/9 [K05038]
Slc6a5 (105988075): solute carrier family 6 (neurotransmitter transporter, glycine) member 5/9 [K05038]
Slc6a11 (105981246): solute carrier family 6 (neurotransmitter transporter, GABA) member 11 [K05044]
Slc6a12 (105991093): solute carrier family 6 (neurotransmitter transporter, betaine/GABA) member 12 [K05045]
Slc6a13 (105991089): solute carrier family 6 (neurotransmitter transporter, GABA) member 13 [K05046]
Slc1a1 (105987215): solute carrier family 1 (neuronal/epithelial high affinity glutamate transporter), member 1 [K05612]
Slc1a2 (105988109): solute carrier family 1 (glial high affinity glutamate transporter), member 2 [K05613]
Slc1a3 (105987400): solute carrier family 1 (glial high affinity glutamate transporter), member 3 [K05614]
Slc1a6 (105994728): solute carrier family 1 (high affinity glutamate/aspartate transporter), member 6 [K05617]
Slc1a7 (105989967): solute carrier family 1 (glutamate transporter), member 7 [K05618]
Nsf (105998549): vesicle-fusing ATPase [K06027; EC 3.6.4.6]
Rab3a (105994742): Ras-related protein Rab-3A [K07882]
Slc18a2 (105986707): MFS transporter, DHA1 family, solute carrier family 18 (vesicular amine transporter), member A1/2 [K08155]
Slc18a1 (105992356): MFS transporter, DHA1 family, solute carrier family 18 (vesicular amine transporter), member A1/2 [K08155]
Stx1b (105982048): syntaxin 1B/2/3 [K08486]
Stx2 (105990687): syntaxin 1B/2/3 [K08486]
105992155: syntaxin 1B/2/3 [K08486]
Stx3 (105995515): syntaxin 1B/2/3 [K08486]
Ap2a1 (105994259): AP-2 complex subunit alpha [K11824]
Ap2a2 (105998597): AP-2 complex subunit alpha [K11824]
Ap2b1 (105983457): AP-2 complex subunit beta-1 [K11825]
Ap2m1 (105998374): AP-2 complex subunit mu-1 [K11826]
Ap2s1 (105998033): AP-2 complex subunit sigma-1 [K11827]
Slc17a6 (105988091): MFS transporter, ACS family, solute carrier family 17 (sodium-dependent inorganic phosphate cotransporter), member 6/7/8 [K12302]
Slc17a8 (105988646): MFS transporter, ACS family, solute carrier family 17 (sodium-dependent inorganic phosphate cotransporter), member 6/7/8 [K12302]
Slc17a7 (105994353): MFS transporter, ACS family, solute carrier family 17 (sodium-dependent inorganic phosphate cotransporter), member 6/7/8 [K12302]
Vamp2 (105983497): vesicle-associated membrane protein 2 [K13504]
Slc18a3 (106001040): MFS transporter, DHA1 family, solute carrier family 18 (vesicular acetylcholine transporter), member A3 [K14636]
Slc32a1 (105981614): solute carrier family 32 (vesicular inhibitory amino acid transporter) [K15015]
Syt1 (105988681): synaptotagmin-1 [K15290]
Rims1 (105998804): regulating synaptic membrane exocytosis protein 1 [K15291]
Stxbp1 (105989340): syntaxin-binding protein 1 [K15292]
Unc13c (105981037): protein unc-13 A/B/C [K15293]
Unc13b (105993409): protein unc-13 A/B/C [K15293]
Unc13a (105994708): protein unc-13 A/B/C [K15293]
Cplx2 (105985493): complexin-1/2 [K15294]
Cplx1 (105991304): complexin-1/2 [K15294]
Cplx3 (105982394): complexin-3/4 [K15295]
Cplx4 (105987623): complexin-3/4 [K15295]
Napa (105998114): alpha-soluble NSF attachment protein [K15296]
Snap25 (105981590): synaptosomal-associated protein 25 [K18211]
Dnm2 (105999105): dynamin-2 isoform X1 [K23484; EC 3.6.5.5]
